Organism: Durio zibethinus
Source: MapMan bin assignment (PLAZA 5.0) (part 1 of 2)

Glycosylation (113):
Duzib052G0281, Duzib052G0942, Duzib068G0043, Duzib084G0048, Duzib084G0300, Duzib084G1021, Duzib084G1156, Duzib093G0154, Duzib093G1606, Duzib093G1691, Duzib106G0168, Duzib106G0246, Duzib106G0610, Duzib106G0684, Duzib106G0923, Duzib106G1030, Duzib106G1253, Duzib106G1428, Duzib106G1537, Duzib106G1587, Duzib114G0485, Duzib114G0812, Duzib114G0855, Duzib114G0949, Duzib116G0298,
Duzib116G0554, Duzib128G0757, Duzib128G0978, Duzib128G0997, Duzib128G1151, Duzib128G1377, Duzib128G1493, Duzib128G1723, Duzib128G1977, Duzib128G1993, Duzib132G0231, Duzib132G0298, Duzib132G0400, Duzib133G0253, Duzib133G1085, Duzib133G1333, Duzib138G1036, Duzib138G1257, Duzib138G1954, Duzib147G0134, Duzib147G0387, Duzib147G0490, Duzib147G0540, Duzib147G1350, Duzib150G0398,
Duzib150G0444, Duzib150G0667, Duzib150G1335, Duzib150G1645, Duzib151G0269, Duzib151G0791, Duzib160G0034, Duzib160G0327, Duzib160G0429, Duzib160G0933, Duzib168G0639, Duzib168G0929, Duzib168G1494, Duzib168G1673, Duzib168G2200, Duzib168G2356, Duzib168G2362, Duzib170G0082, Duzib170G1061, Duzib177G0146, Duzib177G0921, Duzib177G0992, Duzib177G1010, Duzib187G0007, Duzib187G0678,
Duzib187G1716, Duzib187G1737, Duzib187G2008, Duzib192G0828, Duzib192G0935, Duzib205G0019, Duzib205G0142, Duzib205G0471, Duzib205G1112, Duzib205G1265, Duzib205G1391, Duzib211G0047, Duzib211G0290, Duzib211G0350, Duzib211G0371, Duzib213G0141, Duzib213G0227, Duzib213G0637, Duzib213G0745, Duzib213G0888, Duzib235G0686, Duzib235G0728, Duzib235G1345, Duzib235G1525, Duzib248G0873,
Duzib248G1160, Duzib248G1248, Duzib248G1376, Duzib248G1515, Duzib251G0245, Duzib251G0265, Duzib251G0751, Duzib251G0819, Duzib264G0072, Duzib264G0377, Duzib264G0998, Duzib268G0561, Duzib268G1512

Methylation (7):
Duzib168G1933, Duzib177G0848, Duzib205G0133, Duzib187G1143, Duzib106G0072, Duzib132G0983, Duzib138G0303

Targeting peptide maturation (71):
Duzib041G0237, Duzib052G0714, Duzib068G0896, Duzib068G1385, Duzib068G1421, Duzib084G0849, Duzib093G0207, Duzib093G1800, Duzib093G1838, Duzib106G0197, Duzib106G0434, Duzib106G0561, Duzib106G1478, Duzib106G1634, Duzib114G0190, Duzib114G0722, Duzib116G0433, Duzib128G0271, Duzib128G0422, Duzib128G1787, Duzib128G1814, Duzib128G2055, Duzib133G0177, Duzib138G1598, Duzib147G0181,
Duzib147G0263, Duzib150G0629, Duzib150G0768, Duzib150G1361, Duzib151G0805, Duzib151G1140, Duzib160G0181, Duzib160G0314, Duzib160G0337, Duzib168G0462, Duzib168G0574, Duzib168G1066, Duzib168G2072, Duzib168G2394, Duzib170G0109, Duzib170G0366, Duzib177G0407, Duzib177G0756, Duzib177G0925, Duzib177G1111, Duzib187G0326, Duzib187G0484, Duzib187G0818, Duzib187G1466, Duzib187G1747,
Duzib187G1831, Duzib187G1992, Duzib192G0213, Duzib192G0923, Duzib205G0588, Duzib205G0735, Duzib205G1457, Duzib205G1672, Duzib212G0958, Duzib235G1117, Duzib242G0002, Duzib248G0791, Duzib248G1577, Duzib251G0716, Duzib251G0812, Duzib264G0135, Duzib264G0348, Duzib264G1042, Duzib268G0364, Duzib268G0993, Duzib268G1074

Cysteine disulfide formation (24):
Duzib051G0001, Duzib052G0352, Duzib052G0398, Duzib093G0770, Duzib093G1587, Duzib116G0083, Duzib116G0210, Duzib133G0744, Duzib133G0852, Duzib138G0226, Duzib138G0538, Duzib147G0472, Duzib150G0656, Duzib168G0016, Duzib168G0284, Duzib192G0466, Duzib211G0074, Duzib211G0502, Duzib211G0560, Duzib235G0832, Duzib235G1387, Duzib248G1404, Duzib251G0842, Duzib268G0050

Folding (58):
Duzib138G0556, Duzib132G1081, Duzib150G0898, Duzib128G0378, Duzib205G1800, Duzib213G0159, Duzib211G0643, Duzib133G1420, Duzib093G0786, Duzib151G0019, Duzib133G0343, Duzib133G1234, Duzib147G0776, Duzib133G1311, Duzib114G0336, Duzib264G0600, Duzib093G0049, Duzib211G0112, Duzib248G1548, Duzib268G1834, Duzib106G2073, Duzib052G0397, Duzib212G0518, Duzib177G1217, Duzib264G1096,
Duzib068G0698, Duzib251G0830, Duzib192G0901, Duzib170G0934, Duzib133G0872, Duzib213G0195, Duzib205G0190, Duzib138G1372, Duzib147G0218, Duzib106G0745, Duzib150G0352, Duzib075G0002, Duzib084G0786, Duzib106G0620, Duzib213G0866, Duzib168G0360, Duzib116G0437, Duzib093G1896, Duzib132G0734, Duzib187G1907, Duzib106G1179, Duzib168G2224, Duzib187G1507, Duzib052G0274, Duzib170G0239,
Duzib138G1043, Duzib138G0153, Duzib268G1025, Duzib114G0611, Duzib138G0528, Duzib147G0350, Duzib187G0683, Duzib068G1027

Acetylation (20):
Duzib187G0288, Duzib168G1818, Duzib133G1108, Duzib168G1610, Duzib264G0796, Duzib211G0381, Duzib150G1379, Duzib106G0609, Duzib264G1108, Duzib138G0620, Duzib128G1067, Duzib235G0335, Duzib177G1199, Duzib187G1607, Duzib192G1045, Duzib187G0353, Duzib114G0372, Duzib138G1825, Duzib150G0407, Duzib128G0305

Lipidation (35):
Duzib147G0359, Duzib084G0965, Duzib151G1210, Duzib177G0027, Duzib168G0791, Duzib147G1331, Duzib147G1079, Duzib151G0628, Duzib264G0847, Duzib138G0823, Duzib211G0096, Duzib052G0788, Duzib151G0649, Duzib106G0269, Duzib138G1946, Duzib211G0174, Duzib150G0754, Duzib187G1410, Duzib150G0635, Duzib212G0478, Duzib212G0505, Duzib052G1148, Duzib177G1053, Duzib150G0612, Duzib187G0999,
Duzib264G0565, Duzib177G0548, Duzib150G0341, Duzib138G1384, Duzib128G2034, Duzib147G1248, Duzib133G0026, Duzib160G0038, Duzib192G0308, Duzib187G1734

Phosphorylation (1676):
Duzib187G0429, Duzib264G0832, Duzib068G0592, Duzib248G0812, Duzib192G1014, Duzib132G0480, Duzib138G1199, Duzib114G0028, Duzib138G0264, Duzib235G0795, Duzib160G0762, Duzib084G0389, Duzib168G0043, Duzib128G0482, Duzib138G1752, Duzib205G1345, Duzib268G0440, Duzib213G1015, Duzib248G0901, Duzib151G1094, Duzib116G0620, Duzib132G0020, Duzib187G0500, Duzib128G1445, Duzib168G2278,
Duzib133G1156, Duzib115G0006, Duzib177G0268, Duzib114G0576, Duzib132G0568, Duzib248G0146, Duzib212G0240, Duzib147G1078, Duzib151G0435, Duzib168G0241, Duzib170G0763, Duzib052G0553, Duzib264G0387, Duzib205G1033, Duzib106G0336, Duzib187G1534, Duzib133G0690, Duzib268G0020, Duzib150G1050, Duzib151G0672, Duzib170G0959, Duzib150G1195, Duzib211G0445, Duzib205G0849, Duzib151G1173,
Duzib132G0540, Duzib138G1065, Duzib093G0782, Duzib116G0961, Duzib138G1768, Duzib128G1486, Duzib128G0627, Duzib235G1321, Duzib093G0962, Duzib128G0404, Duzib068G0942, Duzib138G1696, Duzib150G0924, Duzib168G1553, Duzib093G1175, Duzib128G0353, Duzib068G0968, Duzib187G0637, Duzib041G0119, Duzib187G0368, Duzib160G0554, Duzib248G0978, Duzib168G1722, Duzib052G0114, Duzib187G1354,
Duzib128G1384, Duzib268G0358, Duzib128G0059, Duzib114G0489, Duzib251G0051, Duzib106G1469, Duzib128G0464, Duzib235G0559, Duzib116G0491, Duzib150G1452, Duzib068G1122, Duzib268G0216, Duzib205G0075, Duzib219G0004, Duzib168G1219, Duzib068G1001, Duzib168G0504, Duzib211G0609, Duzib192G0494, Duzib268G0187, Duzib187G1120, Duzib128G1208, Duzib211G0620, Duzib212G0815, Duzib264G0304,
Duzib084G0082, Duzib114G0313, Duzib170G0443, Duzib264G0105, Duzib084G0451, Duzib268G1380, Duzib213G0153, Duzib251G0301, Duzib150G0408, Duzib138G0410, Duzib106G0619, Duzib268G0304, Duzib168G2292, Duzib168G1012, Duzib160G0231, Duzib235G0449, Duzib264G0049, Duzib150G0533, Duzib128G1551, Duzib093G0011, Duzib116G0716, Duzib192G1065, Duzib168G2008, Duzib187G1126, Duzib151G1108,
Duzib197G0001, Duzib251G0709, Duzib244G0005, Duzib205G0877, Duzib235G1075, Duzib248G0584, Duzib151G0802, Duzib205G0975, Duzib251G0657, Duzib128G1307, Duzib068G0236, Duzib160G0372, Duzib133G1149, Duzib138G0850, Duzib084G0398, Duzib106G1608, Duzib138G0454, Duzib084G1403, Duzib068G0685, Duzib248G1319, Duzib187G0991, Duzib147G0096, Duzib168G2241, Duzib187G1965, Duzib133G0611,
Duzib264G1308, Duzib187G1091, Duzib093G0774, Duzib251G0633, Duzib068G0381, Duzib213G0432, Duzib116G0921, Duzib138G0887, Duzib093G0896, Duzib068G0966, Duzib192G0826, Duzib128G0720, Duzib205G1389, Duzib041G0235, Duzib093G0759, Duzib187G0924, Duzib235G0674, Duzib084G0540, Duzib268G0412, Duzib106G1382, Duzib211G0128, Duzib041G0560, Duzib128G1736, Duzib150G1437, Duzib187G0273,
Duzib160G0126, Duzib168G1785, Duzib211G0025, Duzib128G0038, Duzib128G0477, Duzib268G1726, Duzib093G0598, Duzib248G0533, Duzib268G0042, Duzib150G0240, Duzib211G0299, Duzib116G0483, Duzib093G1374, Duzib251G0469, Duzib264G0168, Duzib114G0536, Duzib147G0930, Duzib168G0957, Duzib268G0720, Duzib168G1656, Duzib041G0728, Duzib205G0333, Duzib052G0601, Duzib212G0980, Duzib052G0818,
Duzib138G1859, Duzib187G1553, Duzib177G0809, Duzib150G0140, Duzib251G0771, Duzib041G0111, Duzib133G0045, Duzib212G0004, Duzib177G0707, Duzib205G0745, Duzib205G0985, Duzib211G0363, Duzib168G1923, Duzib205G1451, Duzib168G1774, Duzib205G0265, Duzib150G0785, Duzib168G1541, Duzib041G0391, Duzib114G0627, Duzib192G0331, Duzib052G1128, Duzib235G0843, Duzib235G0339, Duzib235G0228,
Duzib052G0636, Duzib068G1061, Duzib138G0547, Duzib168G1162, Duzib251G0943, Duzib138G1406, Duzib150G1400, Duzib187G0824, Duzib138G1090, Duzib213G0731, Duzib264G0913, Duzib150G1113, Duzib187G1834, Duzib138G1959, Duzib106G2007, Duzib168G0484, Duzib235G1536, Duzib084G0882, Duzib084G0315, Duzib168G0773, Duzib116G0464, Duzib041G0549, Duzib116G0148, Duzib138G0948, Duzib093G0025,
Duzib138G0597, Duzib133G0320, Duzib114G0315, Duzib084G0983, Duzib192G0980, Duzib160G0595, Duzib138G1668, Duzib170G0438, Duzib264G0028, Duzib052G1083, Duzib093G1382, Duzib192G0698, Duzib116G0407, Duzib116G0920, Duzib168G1442, Duzib205G1282, Duzib147G0706, Duzib052G0479, Duzib170G0691, Duzib248G0200, Duzib270G0001, Duzib138G0670, Duzib168G1920, Duzib177G1182, Duzib052G0426,
Duzib106G1955, Duzib213G1062, Duzib211G0490, Duzib192G0581, Duzib168G0420, Duzib235G1145, Duzib147G1056, Duzib133G0068, Duzib187G1444, Duzib160G0865, Duzib084G1161, Duzib150G0159, Duzib133G0773, Duzib170G0152, Duzib248G0968, Duzib168G1261, Duzib248G0684, Duzib150G1131, Duzib138G1401, Duzib248G0644, Duzib264G0941, Duzib205G0034, Duzib106G1106, Duzib264G1292, Duzib041G0462,
Duzib177G0966, Duzib068G0036, Duzib052G0124, Duzib114G1028, Duzib106G0067, Duzib138G1834, Duzib147G0789, Duzib106G1360, Duzib177G0480, Duzib160G0352, Duzib151G0638, Duzib187G1255, Duzib187G0866, Duzib084G1009, Duzib160G0792, Duzib187G0952, Duzib116G0572, Duzib170G0616, Duzib205G0793, Duzib212G0628, Duzib168G1891, Duzib093G0386, Duzib151G0558, Duzib093G1493, Duzib128G1017,
Duzib138G1416, Duzib205G1047, Duzib235G0965, Duzib213G0507, Duzib213G0346, Duzib138G0345, Duzib138G0820, Duzib150G1404, Duzib114G0692, Duzib170G0883, Duzib205G0042, Duzib068G0258, Duzib138G1826, Duzib187G0929, Duzib106G1339, Duzib168G0068, Duzib116G0044, Duzib235G0732, Duzib084G1423, Duzib205G0204, Duzib147G1345, Duzib128G0695, Duzib150G1187, Duzib235G1458, Duzib093G0878,
Duzib041G0361, Duzib147G0716, Duzib248G0714, Duzib150G0945, Duzib264G0458, Duzib205G0245, Duzib068G0445, Duzib192G0930, Duzib116G0607, Duzib133G1315, Duzib168G0916, Duzib211G0132, Duzib187G1174, Duzib138G1250, Duzib160G0402, Duzib110G0001, Duzib192G0745, Duzib106G1213, Duzib138G1951, Duzib248G1091, Duzib268G1540, Duzib133G1422, Duzib106G1391, Duzib132G0471, Duzib084G0861,
Duzib147G0955, Duzib160G0447, Duzib150G0361, Duzib150G1259, Duzib264G0463, Duzib170G0753, Duzib168G1584, Duzib168G2235, Duzib132G1007, Duzib128G0991, Duzib248G0437, Duzib114G0417, Duzib093G0728, Duzib235G1105, Duzib128G0813, Duzib264G0414, Duzib235G0784, Duzib205G0839, Duzib213G0405, Duzib212G0929, Duzib192G0587, Duzib128G1284, Duzib235G1157, Duzib151G0021, Duzib205G1748,
Duzib147G0869, Duzib187G0141, Duzib128G1448, Duzib160G0017, Duzib151G1081, Duzib093G0312, Duzib133G1269, Duzib106G0659, Duzib268G0753, Duzib170G0240, Duzib170G0885, Duzib205G0683, Duzib168G1234, Duzib128G0797, Duzib150G0273, Duzib084G1281, Duzib138G0879, Duzib268G1000, Duzib116G0174, Duzib192G0080, Duzib150G0571, Duzib106G1202, Duzib205G0613, Duzib138G0511, Duzib132G1037,
Duzib147G1339, Duzib235G0178, Duzib268G0256, Duzib093G0252, Duzib114G0650, Duzib128G0440, Duzib114G0577, Duzib147G1167, Duzib147G0046, Duzib114G0736, Duzib147G0339, Duzib114G0713, Duzib235G1388, Duzib170G0470, Duzib147G0045, Duzib177G0358, Duzib106G1133, Duzib264G0845, Duzib177G0435, Duzib052G1233, Duzib213G1027, Duzib170G0068, Duzib211G0044, Duzib138G1026, Duzib168G0871,
Duzib114G0651, Duzib116G0792, Duzib150G0983, Duzib093G0026, Duzib150G0097, Duzib084G0809, Duzib133G0942, Duzib213G0677, Duzib248G1399, Duzib132G1116, Duzib168G1217, Duzib106G1067, Duzib212G0054, Duzib128G0624, Duzib114G0760, Duzib187G1308, Duzib052G0867, Duzib235G1496, Duzib116G0647, Duzib235G1499, Duzib150G0885, Duzib251G0332, Duzib147G1578, Duzib276G0002, Duzib268G1503,
Duzib133G0040, Duzib147G0129, Duzib150G0857, Duzib235G0578, Duzib168G1310, Duzib052G0154, Duzib150G1499, Duzib132G0711, Duzib187G0596, Duzib205G1640, Duzib133G0647, Duzib093G0579, Duzib187G0221, Duzib106G1448, Duzib106G1672, Duzib248G0475, Duzib106G0899, Duzib116G0598, Duzib268G0388, Duzib114G0272, Duzib132G0309, Duzib093G0716, Duzib205G0679, Duzib156G0003, Duzib187G0403,
Duzib248G0993, Duzib268G0213, Duzib128G1332, Duzib264G1264, Duzib052G0064, Duzib114G0543, Duzib187G0812, Duzib168G2048, Duzib235G0553, Duzib235G1527, Duzib151G0329, Duzib150G1671, Duzib093G0891, Duzib068G0294, Duzib084G0686, Duzib138G0136, Duzib106G1238, Duzib132G0807, Duzib235G0805, Duzib138G0778, Duzib084G0271, Duzib160G0585, Duzib150G0163, Duzib106G0488, Duzib248G1323,
Duzib132G0282, Duzib041G0325, Duzib235G0094, Duzib068G0094, Duzib132G1126, Duzib251G0559, Duzib177G0206, Duzib093G0701, Duzib093G1753, Duzib150G1227, Duzib235G0672, Duzib133G0714, Duzib177G0572, Duzib128G1522, Duzib093G1350, Duzib160G0050, Duzib114G0539, Duzib114G0118, Duzib114G0497, Duzib168G0784, Duzib115G0004, Duzib170G0313, Duzib168G1995, Duzib235G0098, Duzib041G0787,
Duzib187G0850, Duzib268G1864, Duzib084G0899, Duzib248G0089, Duzib205G0834, Duzib177G1187, Duzib264G0470, Duzib151G1213, Duzib150G0308, Duzib093G0825, Duzib268G1428, Duzib128G0221, Duzib084G0626, Duzib248G0773, Duzib251G0448, Duzib052G0970, Duzib132G0395, Duzib116G0477, Duzib105G0001, Duzib150G0672, Duzib133G0228, Duzib205G0418, Duzib168G0382, Duzib151G0025, Duzib264G0147,
Duzib248G0266, Duzib168G1299, Duzib093G0487, Duzib093G0404, Duzib128G1056, Duzib213G1059, Duzib268G0736, Duzib041G0350, Duzib132G1268, Duzib093G2235, Duzib212G0090, Duzib133G0365, Duzib213G0424, Duzib052G0588, Duzib205G1570, Duzib235G1025, Duzib187G0685, Duzib213G0191, Duzib150G1280, Duzib170G0817, Duzib168G1952, Duzib151G1093, Duzib251G0015, Duzib106G1635, Duzib106G0226,
Duzib264G0199, Duzib192G0419, Duzib205G2075, Duzib187G0576, Duzib084G0995, Duzib106G0245, Duzib068G1348, Duzib128G1540, Duzib151G1135, Duzib268G0777, Duzib133G1472, Duzib187G1702, Duzib160G0413, Duzib264G1209, Duzib205G1693, Duzib151G0882, Duzib133G0815, Duzib068G1480, Duzib168G2220, Duzib084G0942, Duzib168G1185, Duzib093G0296, Duzib132G1069, Duzib114G0285, Duzib177G0418,
Duzib128G0431, Duzib116G0117, Duzib106G1459, Duzib168G0103, Duzib068G0841, Duzib128G1642, Duzib205G1115, Duzib093G1230, Duzib264G0842, Duzib170G0607, Duzib147G0475, Duzib041G0705, Duzib150G1076, Duzib132G0313, Duzib251G0667, Duzib264G0932, Duzib264G0880, Duzib235G0711, Duzib235G1437, Duzib147G1026, Duzib057G0003, Duzib168G2162, Duzib093G0243, Duzib150G0685, Duzib151G0808,
Duzib168G0473, Duzib138G0952, Duzib177G0475, Duzib168G0797, Duzib248G0388, Duzib160G0331, Duzib212G0617, Duzib114G0322, Duzib211G0329, Duzib192G0796, Duzib138G1447, Duzib150G1267, Duzib150G0673, Duzib116G0722, Duzib213G0491, Duzib084G0559, Duzib068G0267, Duzib268G0707, Duzib114G0330, Duzib093G2132, Duzib192G0200, Duzib251G0373, Duzib106G0055, Duzib268G1782, Duzib114G0633,
Duzib248G1529, Duzib128G0661, Duzib052G0603, Duzib116G0209, Duzib213G0426, Duzib177G0302, Duzib248G0858, Duzib093G0189, Duzib138G1691, Duzib177G0380, Duzib128G0722, Duzib132G1172, Duzib133G0743, Duzib205G1421, Duzib084G0916, Duzib133G0196, Duzib093G1876, Duzib138G1711, Duzib133G0608, Duzib213G0659, Duzib138G0309, Duzib268G1173, Duzib268G1862, Duzib248G0005, Duzib160G0362,
Duzib114G0245, Duzib235G0789, Duzib170G0411, Duzib093G1155, Duzib268G1432, Duzib084G1206, Duzib150G0633, Duzib170G0554, Duzib205G0040, Duzib041G0749, Duzib235G0869, Duzib211G0674, Duzib093G0631, Duzib068G0456, Duzib268G1705, Duzib213G0568, Duzib147G1368, Duzib211G0147, Duzib128G1901, Duzib187G1509, Duzib128G0573, Duzib052G1056, Duzib212G0397, Duzib151G0546, Duzib268G0129

MapMan bin: Protein modification
Identifier: 18
Child terms with annotated genes: Protein modification > glycosylation (113); Protein modification > methylation (7); Protein modification > targeting peptide maturation (71); Protein modification > cysteine disulfide formation (24); Protein modification > protein folding (58); Protein modification > acetylation (20); Protein modification > lipidation (35); Protein modification > phosphorylation (1676); Protein modification > ADP-ribosylation (4); Protein modification > S-nitrosylation (7); Protein modification > S-glutathionylation (33); Protein modification > hydroxylation (16)
